NADPH repair (prokaryotes) in Chordaria linearis
Subsystem of 16bestgem Chordaria linearis, a genome-scale metabolic model of Chordaria linearis. It holds 3 reactions and 4 genes.

reaction | equation | compartment | EC | gene rule | PMID
RXN-20456 | NADPH + H2O -> (R)-NADPHX | cytosol | - | - | -
(6R)-6beta-hydroxy-1,4,5,6-tetrahydronicotinamide-adenine-dinucleotide-phosphate 6-epimerase | (R)-NADPHX -> (S)-NADPHX | cytosol | - | (C_linearis_contig69_14266_1) or (C_linearis_contig25_6416_1) or (C_linearis_contig112_1515_1 and C_linearis_contig24_6097_1) or (C_linearis_contig112_1515_1) | -
RXN-20457 | NADPH + H2O -> (S)-NADPHX | cytosol | - | - | -

Genes: C_linearis_contig69_14266_1, C_linearis_contig25_6416_1, C_linearis_contig112_1515_1, C_linearis_contig24_6097_1